# Bradyrhizobium diazoefficiens KG2-6

Carbohydrate-active enzymes of this genome, by CAZy family (locus or protein name [GenBank protein]).
Taxonomy ID: 1355477
Lineage: cellular organisms; Bacteria; Pseudomonadati; Pseudomonadota; Alphaproteobacteria; Hyphomicrobiales; Nitrobacteraceae; Bradyrhizobium
Glycoside Hydrolases (GH) in 49 proteins; GlycosylTransferases (GT) in 65 proteins; Carbohydrate Esterases (CE) in 7 proteins; Carbohydrate-Binding Modules (CBM) in 6 proteins

GH1
  BDC11062_50370 [BFD11675.1]
  BDC11062_13820 [BFD08020.1]
  BDC11062_66580 [BFD13296.1]
GH3
  BDC11062_80980 [BFD14736.1]
  BDC11062_51390 (NagZ) [BFD11777.1]
GH5
  BDC11062_34950 [BFD10133.1]
GH10
  BDC11062_22690 [BFD08907.1]
GH12
  BDC11062_16670 [BFD08305.1]
  BDC11062_19490 [BFD08587.1]
GH13
  BDC11062_08970 [BFD07535.1]
  BDC11062_71880 (TreS) [BFD13826.1]
  BDC11062_71920 (TreY) [BFD13830.1]
  BDC11062_89240 [BFD15562.1]
  BDC11062_71870 [BFD13825.1]
  BDC11062_08960 [BFD07534.1]
GH15
  BDC11062_71850 [BFD13823.1]
GH16
  BDC11062_13810 [BFD08019.1]
GH17
  BDC11062_49820 [BFD11620.1]
GH17+GT2
  BDC11062_49840 [BFD11622.1]
GH23
  BDC11062_55130 [BFD12151.1]
  BDC11062_28230 [BFD09461.1]
  BDC11062_41710 (fragment) [BFD10809.1]
  BDC11062_55780 [BFD12216.1]
  BDC11062_21510 [BFD08789.1]
  BDC11062_00360 (fragment) [BFD06674.1]
  BDC11062_51550 [BFD11793.1]
  BDC11062_70720 [BFD13710.1]
  BDC11062_59790 [BFD12617.1]
GH28
  BDC11062_19700 [BFD08608.1]
GH39
  BDC11062_24680 [BFD09106.1]
GH50
  BDC11062_50350 (fragment) [BFD11673.1]
GH77
  BDC11062_71860 (MalQ) [BFD13824.1]
GH79
  BDC11062_72260 [BFD13864.1]
GH102
  BDC11062_06510 [BFD07289.1]
GH103
  BDC11062_15220 [BFD08160.1]
  BDC11062_46860 [BFD11324.1]
  BDC11062_51080 [BFD11746.1]
  BDC11062_71050 [BFD13743.1]
  BDC11062_25410 [BFD09179.1]
  BDC11062_78030 [BFD14441.1]
  BDC11062_39900 [BFD10628.1]
GH130
  BDC11062_55820 [BFD12220.1]
GH176
  BDC11062_28740 [BFD09512.1]
GHnc
  BDC11062_72820 [BFD13920.1]
  BDC11062_24630 [BFD09101.1]
  BDC11062_81760 [BFD14814.1]
GT1
  BDC11062_28070 [BFD09445.1]
GT2
  BDC11062_71260 [BFD13764.1]
  BDC11062_80070 [BFD14645.1]
  BDC11062_58900 [BFD12528.1]
  BDC11062_64560 [BFD13094.1]
  BDC11062_64770 [BFD13115.1]
  BDC11062_80560 [BFD14694.1]
  BDC11062_47560 [BFD11394.1]
  BDC11062_25430 [BFD09181.1]
  BDC11062_32330 [BFD09871.1]
  BDC11062_89960 [BFD15634.1]
  BDC11062_61030 [BFD12741.1]
  BDC11062_80550 [BFD14693.1]
GT4
  BDC11062_24670 [BFD09105.1]
  BDC11062_67850 [BFD13423.1]
  BDC11062_85700 [BFD15208.1]
  BDC11062_37710 [BFD10409.1]
  BDC11062_46170 [BFD11255.1]
  BDC11062_24660 [BFD09104.1]
  BDC11062_64800 [BFD13118.1]
  BDC11062_63750 [BFD13013.1]
  BDC11062_81290 [BFD14767.1]
  BDC11062_55840 [BFD12222.1]
  BDC11062_24700 [BFD09108.1]
  BDC11062_24640 [BFD09102.1]
  BDC11062_67960 (fragment) [BFD13434.1]
  BDC11062_28720 [BFD09510.1]
  BDC11062_56650 [BFD12303.1]
  BDC11062_64040 [BFD13042.1]
  BDC11062_46150 [BFD11253.1]
  BDC11062_37720 (fragment) [BFD10410.1]
  BDC11062_63980 [BFD13036.1]
  BDC11062_34890 [BFD10127.1]
  BDC11062_70530 [BFD13691.1]
  BDC11062_54230 [BFD12061.1]
  BDC11062_24710 [BFD09109.1]
GT5
  BDC11062_28980 (Glga_1) (fragment) [BFD09536.1]
  BDC11062_68650 (Glga_2) [BFD13503.1]
GT9
  BDC11062_64030 (WaaF) [BFD13041.1]
GT19
  BDC11062_52900 (LpxB) [BFD11928.1]
GT20
  BDC11062_03190 [BFD06957.1]
GT23
  BDC11062_20000 (fragment) [BFD08638.1]
GT26
  BDC11062_80590 [BFD14697.1]
GT28
  BDC11062_70190 (MurG) [BFD13657.1]
GT30
  BDC11062_79950 [BFD14633.1]
GT32
  BDC11062_05000 [BFD07138.1]
GT35
  BDC11062_85430 [BFD15181.1]
GT39
  BDC11062_25030 [BFD09141.1]
GT41
  BDC11062_47670 [BFD11405.1]
  BDC11062_60870 [BFD12725.1]
  BDC11062_47660 [BFD11404.1]
  BDC11062_47650 [BFD11403.1]
GT51
  BDC11062_09420 (MtgA) [BFD07580.1]
  BDC11062_32230 [BFD09861.1]
  BDC11062_09060 [BFD07544.1]
  BDC11062_46080 [BFD11246.1]
  BDC11062_47530 (PbpC) [BFD11391.1]
GT119
  BDC11062_70200 [BFD13658.1]
GT121
  BDC11062_64000 [BFD13038.1]
  BDC11062_37780 [BFD10416.1]
  BDC11062_46140 [BFD11252.1]
GTnc
  BDC11062_31820 [BFD09820.1]
  BDC11062_64760 [BFD13114.1]
  BDC11062_26150 [BFD09253.1]
CE4
  BDC11062_57020 [BFD12340.1]
  BDC11062_66440 (PuuE) [BFD13282.1]
  BDC11062_05710 [BFD07209.1]
  BDC11062_44340 [BFD11072.1]
  BDC11062_57010 [BFD12339.1]
CE8
  BDC11062_19710 [BFD08609.1]
CE11
  BDC11062_70110 (LpxC) (fragment) [BFD13649.1]
CBM48+GH13
  BDC11062_71900 (GlgX) [BFD13828.1]
  BDC11062_71890 (GlgB) [BFD13827.1]
  BDC11062_71910 (TreZ) (fragment) [BFD13829.1]
CBM50
  BDC11062_03580 [BFD06996.1]
CBM50+CBM50
  BDC11062_51280 [BFD11766.1]
CBMnc
  BDC11062_80400 [BFD14678.1]